UDP-alpha-D-xylose biosynthesis in Allostigmatella aurantiaca

Class: Nucleotide-sugar biosynthesis. Proteins placed by automatic annotation (unreviewed entries).

Other members. Genes: SAMN05444354_12931 (A0A1H8DDS2)
